Pathway: Carbon fixation pathways in prokaryotes - Duffyella gerundensis
KEGG pathway ege00720
Organism: Duffyella gerundensis (Prokaryotes > Bacteria > Enterobacteria > Duffyella)
Projected from a reference pathway through KEGG orthologs, so not all of it need apply to this organism.
Class: Metabolism > Energy metabolism

## Phosphate acetyltransferase-acetate kinase pathway, acetyl-CoA => acetate (module M00579, complete in this genome)
1. Acetyl-CoA <=> Acetyl phosphate. Acetyl-CoA + Orthophosphate <=> CoA + Acetyl phosphate (R00230, EC 2.3.1.8). Catalysed by phosphate acetyltransferase: pta (EM595_2516).
2. Acetyl phosphate <=> Acetate. ATP + Acetate <=> ADP + Acetyl phosphate (R00315, EC 2.7.2.1). Catalysed by acetate kinase: ackA (EM595_2515).

## Reductive citrate cycle (Arnon-Buchanan cycle) (module M00173, partly present)
1. Acetyl-CoA => Pyruvate. Reaction R01196 or R10866. No gene is listed for this step.
2. Pyruvate => Phosphoenolpyruvate. ATP + Pyruvate + H2O <=> AMP + Phosphoenolpyruvate + Orthophosphate (R00199, EC 2.7.9.2). Catalysed by pyruvate, water dikinase: ppsA (EM595_1677).
3. Phosphoenolpyruvate => Oxaloacetate. Orthophosphate + Oxaloacetate <=> H2O + Phosphoenolpyruvate + CO2 (R00345, EC 4.1.1.31). Catalysed by phosphoenolpyruvate carboxylase: ppc (EM595_0122).
4. Oxaloacetate => (S)-Malate. (S)-Malate + NAD+ <=> Oxaloacetate + NADH + H+ (R00342, EC 1.1.1.37). Catalysed by malate dehydrogenase: mdh (EM595_0443).
5. (S)-Malate <=> Fumarate. (S)-Malate <=> Fumarate + H2O (R01082, EC 4.2.1.2). Catalysed by fumarate hydratase, class I: fumA (EM595_p0144); fumarate hydratase, class II: fumC (EM595_1742).
6. Fumarate <=> Succinate. Quinone + Succinate <=> Hydroquinone + Fumarate (R02164, EC 1.3.5.1). Catalysed by succinate dehydrogenase flavoprotein subunit: sdhA (EM595_1112); succinate dehydrogenase iron-sulfur subunit: sdhB (EM595_1113); succinate dehydrogenase cytochrome b subunit: sdhC (EM595_1110); succinate dehydrogenase membrane anchor subunit: sdhD (EM595_1111). Alternatively: Succinate + NAD+ <=> Fumarate + NADH + H+ (R00402, EC 1.3.1.6). Catalysed by fumarate reductase (NADH): EM595_p0146.
7. Succinate => Succinyl-CoA. ATP + Succinate + CoA <=> ADP + Orthophosphate + Succinyl-CoA (R00405, EC 6.2.1.5). Catalysed by succinyl-CoA synthetase alpha subunit: sucD (EM595_1117); succinyl-CoA synthetase beta subunit: sucC (EM595_1116).
8. Succinyl-CoA => 2-Oxoglutarate. Reaction R01197. No gene is listed for this step.
9. 2-Oxoglutarate => Isocitrate. Isocitrate + NADP+ <=> 2-Oxoglutarate + CO2 + NADPH + H+ (R00267, EC 1.1.1.42). Catalysed by isocitrate dehydrogenase: icdA (EM595_1486).
10. Isocitrate => cis-Aconitate. Isocitrate <=> cis-Aconitate + H2O (R01900, EC 4.2.1.3). Catalysed by aconitate hydratase: acnA (EM595_1948); aconitate hydratase 2 / 2-methylisocitrate dehydratase: acnB (EM595_0757).
11. cis-Aconitate => Citrate. Citrate <=> cis-Aconitate + H2O (R01325, EC 4.2.1.3). Catalysed by aconitate hydratase: acnA; aconitate hydratase 2 / 2-methylisocitrate dehydratase: acnB.
12. Citrate => (3S)-Citryl-CoA. Reaction R01322. No gene is listed for this step.
13. (3S)-Citryl-CoA => Oxaloacetate + Acetyl-CoA. Reaction R00354. No gene is listed for this step.

## Further reactions
Acetyl-CoA => Malonyl-CoA. ATP + Acetyl-CoA + HCO3- <=> ADP + Orthophosphate + Malonyl-CoA (R00742, EC 6.4.1.2). Catalysed by acetyl-CoA carboxylase, biotin carboxylase subunit: accC (EM595_0419); acetyl-CoA carboxylase carboxyl transferase subunit alpha: accA (EM595_0819); acetyl-CoA carboxylase carboxyl transferase subunit beta: accD (EM595_2531); acetyl-CoA carboxylase biotin carboxyl carrier protein: accB (EM595_0420).
10-Formyltetrahydrofolate => 5,10-Methenyltetrahydrofolate. 5,10-Methenyltetrahydrofolate + H2O <=> 10-Formyltetrahydrofolate + H+ (R01655, EC 3.5.4.9). Catalysed by methylenetetrahydrofolate dehydrogenase (NADP+) / methenyltetrahydrofolate cyclohydrolase: folD (EM595_1036).
5,10-Methenyltetrahydrofolate => 5,10-Methylenetetrahydrofolate. 5,10-Methylenetetrahydrofolate + NADP+ <=> 5,10-Methenyltetrahydrofolate + NADPH (R01220, EC 1.5.1.5). Catalysed by methylenetetrahydrofolate dehydrogenase (NADP+) / methenyltetrahydrofolate cyclohydrolase: folD.
5,10-Methylenetetrahydrofolate => 5-Methyltetrahydrofolate. 5-Methyltetrahydrofolate + NAD+ <=> 5,10-Methylenetetrahydrofolate + NADH + H+ (R07168, EC 1.5.1.54). Catalysed by methylenetetrahydrofolate reductase (NADH): metF (EM595_0121).
Acetate => Acetyl-CoA. ATP + Acetate + CoA <=> AMP + Diphosphate + Acetyl-CoA (R00235, EC 6.2.1.1). Catalysed by acetyl-CoA synthetase: acs (EM595_3162).

## Modules complete in this genome
Phosphate acetyltransferase-acetate kinase pathway, acetyl-CoA => acetate (M00579)
